Regulon: 28966.t000003 targets
Species: Ricinus communis
Database: PlantRegMap
Method: promoter scan with the factor's binding motif, no further support

Genes with the motif in their promoter (169):
27426.t000003, 27446.t000032, 27464.t000003, 27467.t000003, 27654.t000002, 27654.t000003, 27692.t000002, 27746.t000002, 27777.t000001, 27835.t000002, 27894.t000011, 27916.t000004, 27930.t000003, 27930.t000004, 27985.t000030, 28124.t000012, 28153.t000008, 28455.t000008, 28506.t000003, 28694.t000004, 28761.t000003, 28768.t000003, 28858.t000003, 28913.t000001, 28913.t000002,
28944.t000002, 29060.t000002, 29162.t000002, 29238.t000001, 29608.t000007, 29609.t000015, 29629.t000085, 29636.t000001, 29660.t000012, 29673.t000031, 29681.t000022, 29688.t000013, 29702.t000009, 29709.t000069, 29737.t000001, 29737.t000007, 29742.t000008, 29742.t000071, 29755.t000007, 29764.t000018, 29805.t000034, 29807.t000018, 29810.t000011, 29813.t000040, 29822.t000046,
29822.t000148, 29827.t000108, 29842.t000083, 29848.t000021, 29872.t000020, 29889.t000081, 29904.t000020, 29915.t000017, 29974.t000004, 30008.t000021, 30024.t000029, 30068.t000056, 30076.t000187, 30078.t000133, 30089.t000003, 30090.t000005, 30111.t000005, 30115.t000029, 30128.t000008, 30128.t000302, 30133.t000012, 30143.t000040, 30147.t000132, 30147.t000466, 30147.t000785,
30170.t000146, 30170.t000335, 30170.t000492, 30170.t000496, 30170.t000612, 30170.t000634, 30170.t000768, 30174.t000028, 30174.t000038, 30174.t000279, 30174.t000310, 30174.t000373, 30174.t000378, 30174.t000526, 30174.t000565, 30189.t000044, 30190.t000068, 30199.t000002, 30289.t000001, 30327.t000001, 30393.t000001, 30564.t000001, 30586.t000001, 30589.t000002, 30607.t000002,
30689.t000002, 30710.t000001, 30804.t000001, 30880.t000001, 30889.t000001, 31127.t000001, 31136.t000002, 31179.t000003, 31270.t000001, 31270.t000002, 31343.t000001, 31343.t000002, 31345.t000001, 32439.t000001, 32859.t000002, 32878.t000001, 33505.t000001, 33694.t000001, 33765.t000001, 33765.t000002, 33955.t000001, 33960.t000002, 34024.t000001, 34040.t000001, 34127.t000001,
34299.t000001, 34418.t000001, 34418.t000002, 34419.t000002, 34522.t000002, 34736.t000002, 34952.t000001, 35005.t000001, 35197.t000001, 35203.t000001, 35210.t000002, 35286.t000001, 35431.t000001, 35431.t000002, 35628.t000001, 35861.t000001, 36054.t000001, 36344.t000001, 36406.t000001, 39578.t000002, 39578.t000003, 39654.t000001, 40754.t000001, 40849.t000001, 43239.t000001,
43556.t000002, 44011.t000003, 45896.t000001, 46369.t000002, 46502.t000001, 49530.t000002, 49590.t000001, 51602.t000001, 53064.t000001, 53404.t000001, 53507.t000001, 53765.t000001, 54126.t000001, 55600.t000001, 56337.t000001, 56451.t000001, 58886.t000002, 59435.t000001, 59748.t000001
